A KEGG organism pathway
Organism: Biomphalaria glabrata (bloodfluke planorb) (Eukaryotes > Animals > other Protostomes > Mollusks)
Derived from the reference map by orthology, which does not show that the pathway is active here.
Only part of this genome's gene assignments is listed here.

## Reactions
* Thiamin monophosphate => Thiamine. Thiamin monophosphate + H2O <=> Thiamine + Orthophosphate (R02135, EC 3.1.3.1). Catalysed by alkaline phosphatase: 106056056, 106056081, 106056082, 106057433, 106062023, 106077359.
* Thiamine => Thiamin diphosphate. ATP + Thiamine <=> AMP + Thiamin diphosphate (R00619, EC 2.7.6.2). Catalysed by thiamine pyrophosphokinase: 106058291.
* Thiamin diphosphate => Thiamin monophosphate. Thiamin diphosphate + H2O <=> Thiamin monophosphate + Orthophosphate (R00615, EC 3.6.1.15). Catalysed by nucleoside-triphosphatase: 106053754.
* Thiamin triphosphate => Thiamin diphosphate. Thiamin triphosphate + H2O <=> Thiamin diphosphate + Orthophosphate (R00618, EC 3.6.1.28). Catalysed by thiamine-triphosphatase: 106072411.
* Thiamin diphosphate => Thiamin triphosphate. Thiamin diphosphate + ADP <=> Thiamin triphosphate + AMP (R11319, EC 2.7.4.3). Catalysed by adenylate kinase: 106058474, 106061869, 106065688.
* [Enzyme]-cysteine + L-Cysteine => [Enzyme]-S-sulfanylcysteine. [Enzyme]-cysteine + L-Cysteine <=> [Enzyme]-S-sulfanylcysteine + L-Alanine (R07460, EC 2.8.1.7). Catalysed by cysteine desulfurase: 106061755.

The pathway described above: Thiamine metabolism - Biomphalaria glabrata (bloodfluke planorb)
KEGG pathway bgt00730
Class: Metabolism > Metabolism of cofactors and vitamins
